One subsystem of EMBL GEMs Clostridium merdae Marseille P2953, a genome-scale metabolic model of Clostridium merdae Marseille P2953: 5 reactions and 3 genes.
The model file names no subsystems; reactions are grouped by the subsystem or pathway that their identifiers have in BiGG, VMH, KEGG or MetaCyc, so a group may be only a fragment of its pathway.

1. Malic enzyme (NAD), EC 1.1.1.39
   L-Malate + NAD+ → CO2 + NADH + Pyruvate  (cytosol)
   Genes: WP_085832104.1

2. Malic enzyme (NADP), EC 1.1.1.40
   L-Malate + NADP+ → CO2 + NADPH + Pyruvate  (cytosol)
   Genes: WP_085832104.1

3. Inorganic diphosphatase, EC 3.6.1.1
   H2O + Diphosphate → H+ + 2 Phosphate  (cytosol)
   Genes: WP_085834006.1

4. Inorganic triphosphatase, EC 3.6.1.25
   H2O + Inorganic triphosphate → H+ + Phosphate + Diphosphate  (cytosol)
   Genes: WP_085834006.1

5. Phosphoenolpyruvate carboxykinase, EC 4.1.1.49
   ATP + Oxaloacetate → ADP + CO2 + Phosphoenolpyruvate  (cytosol)
   Genes: WP_085832138.1

Subsystem: Anaplerotic Reactions